Organism: Sediminibacterium ginsengisoli. Proteins placed by automatic annotation (unreviewed entries).

Sub-pathway: 5-aminolevulinate from L-glutamyl-tRNA(Glu)
Step 1 of 2: glutamyl-tRNA reductase (EC 1.2.1.70). Genes: hemA (SAMN04488132_101455, A0A1T4K585)
  (S)-4-amino-5-oxopentanoate + tRNA(Glu) + NADP(+) = L-glutamyl-tRNA(Glu) + NADPH + H(+) [RHEA:12344]
Step 2 of 2: glutamate-1-semialdehyde 2,1-aminomutase (EC 5.4.3.8). Genes: hemL (SAMN04488132_101449, A0A1T4K586)
  (S)-4-amino-5-oxopentanoate = 5-aminolevulinate [RHEA:14265]

Sub-pathway: coproporphyrinogen-III from 5-aminolevulinate
Step 1 of 4: porphobilinogen synthase (EC 4.2.1.24). Genes: SAMN04488132_101450 (A0A1T4K4Z6)
  2 5-aminolevulinate = porphobilinogen + 2 H2O + H(+) [RHEA:24064]
Step 4 of 4: uroporphyrinogen decarboxylase (EC 4.1.1.37). Genes: hemE (SAMN04488132_101452, A0A1T4K5F2)
  uroporphyrinogen III + 4 H(+) = coproporphyrinogen III + 4 CO2 [RHEA:19865]

Sub-pathway: protoporphyrinogen-IX from coproporphyrinogen-III (AdoMet route)
Step 1 of 1: coproporphyrinogen dehydrogenase (EC 1.3.98.3). Genes: SAMN04488132_1126 (A0A1T4REY4)
  coproporphyrinogen III + 2 S-adenosyl-L-methionine = protoporphyrinogen IX + 2 5'-deoxyadenosine + 2 L-methionine + 2 CO2 [RHEA:15425]

Sub-pathway: protoporphyrin-IX from protoporphyrinogen-IX
Step 1 of 1. Genes: SAMN04488132_101457 (A0A1T4K5F9)
  protoporphyrinogen IX + 3 A = protoporphyrin IX + 3 AH2 [RHEA:62000]

Pathway: protoporphyrin-IX biosynthesis (porphyrin-containing compound metabolism) in Sediminibacterium ginsengisoli.
